Organism: Thiorhodococcus mannitoliphagus. Proteins placed by automatic annotation (unreviewed entries).

Member: aconitate hydratase (EC 4.2.1.3); 2-methylcitrate dehydratase (EC 4.2.1.79). Genes: G3480_12925 (A0A6P1DWW1)
  citrate = D-threo-isocitrate [RHEA:10336]
  (2S,3S)-2-methylcitrate = 2-methyl-cis-aconitate + H2O [RHEA:17725]
Member: methylisocitrate lyase (EC 4.1.3.30). Genes: prpB (G3480_12915, A0A6P1DZQ6)
  (2S,3R)-3-hydroxybutane-1,2,3-tricarboxylate = pyruvate + succinate [RHEA:16809]

Pathway: propanoate degradation (organic acid metabolism) in Thiorhodococcus mannitoliphagus.
